Osmoregulated periplasmic glucan (OPG) biosynthesis in Corallococcus interemptor

Class: Glycan metabolism. Proteins placed by automatic annotation (unreviewed entries).

Other members. Genes: D7X96_19260 (A0A3A8QME0)
